MapMan bin: Protein biosynthesis > translation initiation > Pre-Initiation Complex (PIC) module > eIF3 mRNA-to-PIC binding complex > component eIF3k
Species: Eragrostis curvula
Database: MapMan bin assignment (PLAZA 5.0)
Identifier: 17.4.1.3.11
Parent bin: Protein biosynthesis > translation initiation > Pre-Initiation Complex (PIC) module > eIF3 mRNA-to-PIC binding complex

Genes assigned to this bin (1):
- EJB05_07804
